A KEGG organism pathway
Organism: Aquitalea sp. USM4 (Prokaryotes > Bacteria > Betaproteobacteria > Aquitalea)
The steps and any description are KEGG's general ones. This genome's genes are matched to them by orthology.

Interactions and regulation (reference wiring, genes placed by orthology):
Key: -> activation, -| inhibition, => induced expression, =| repressed expression, --- binding, -+- dissociation, ..> indirect effect, -/- lost interaction, ... state change.
beta-Lactam antibiotics -| DKK66_09560 [mrcA]; mrdA; DKK66_06495 [ftsI]; the complex of DKK66_00995 [acrB] group (DKK66_00995 [acrB], DKK66_01020 [acrB], DKK66_02485 [acrB], DKK66_04060 [acrB], DKK66_17115 [acrB]) + DKK66_01000 [acrA] group (DKK66_01000 [acrA], DKK66_01025 [acrA], DKK66_02480 [acrA], DKK66_04065 [acrA], DKK66_17110 [acrA]) + DKK66_00985 [tolC] group (DKK66_00985 [tolC], DKK66_04955 [tolC], DKK66_07000 [tolC], DKK66_11375 [tolC], DKK66_18275 [tolC], DKK66_09350 [oprM], DKK66_09580 [oprM], DKK66_17120 [oprM], DKK66_17525 [oprM], DKK66_17540 [oprM])
beta-Lactam antibiotics -> DKK66_09430 [ampG]; oppD group (oppD, DKK66_06390 [oppA], DKK66_06385 [oppB], DKK66_06380 [oppC], DKK66_06370 [oppF]) (indirect effect)
oppD group -> DKK66_15735 [nagZ] (indirect effect)
DKK66_09430 [ampG] -> DKK66_15735 [nagZ] (indirect effect)

Genes:
DKK66_09430: MFS transporter [K08218]
DKK66_15735: beta-N-acetylhexosaminidase [K01207; EC 3.2.1.52]
DKK66_06390: peptide ABC transporter substrate-binding protein [K15580]
DKK66_06385: oligopeptide ABC transporter permease OppB [K15581]
DKK66_06380: peptide ABC transporter permease [K15582]
oppD (DKK66_06375): ABC transporter ATP-binding protein [K15583]
DKK66_06370: oligopeptide ABC transporter ATP-binding protein OppF [K10823]
DKK66_01000: efflux RND transporter periplasmic adaptor subunit [K03585]
DKK66_01025: efflux transporter periplasmic adaptor subunit [K03585]
DKK66_02480: efflux transporter periplasmic adaptor subunit [K03585]
DKK66_04065: efflux RND transporter periplasmic adaptor subunit [K03585]
DKK66_17110: efflux RND transporter periplasmic adaptor subunit [K03585]
DKK66_00995: multidrug transporter AcrB [K18138]
DKK66_01020: RND transporter [K18138]
DKK66_02485: multidrug efflux protein [K18138]
DKK66_04060: nodulation protein NolG [K18138]
DKK66_17115: hydrophobe/amphiphile efflux-1 family RND transporter [K18138]
DKK66_09350: RND transporter [K18139]
DKK66_09580: RND transporter [K18139]
DKK66_17120: multidrug transporter [K18139]
DKK66_17525: multidrug transporter [K18139]
DKK66_17540: RND transporter [K18139]
DKK66_00985: hypothetical protein [K12340]
DKK66_04955: type I secretion system [K12340]
DKK66_07000: TolC family protein [K12340]
DKK66_11375: hypothetical protein [K12340]
DKK66_18275: TolC family protein [K12340]
DKK66_09560: penicillin-binding protein [K05366; EC 2.4.99.28, 3.4.16.4]
mrdA (DKK66_06545): penicillin-binding protein 2 [K05515; EC 3.4.16.4]
DKK66_06495: cell division protein [K03587; EC 3.4.16.4]

Name of this pathway: beta-Lactam resistance - Aquitalea sp. USM4
KEGG pathway aqs01501
Class: Human Diseases > Drug resistance: antimicrobial
